Mureine biosynthesis in Odoribacter splanchnicus DSM 20712

Genome GCF_000190535.1 (Bacteroidota); 11 of 11 orthologous groups present.

- MurA, UDP-N-acetylglucosamine enolpyruvyl transferase (COG0766; EC 2.5.1.7): ODOSP_RS15585 (WP_013613258.1, 435 aa)
- MurB, UDP-N-acetylmuramate dehydrogenase (COG0812; 1.3.1.98): ODOSP_RS17785 (WP_013613662.1, 338 aa)
- MurC, UDP-N-acetylmuramate-alanine ligase (COG0773; EC 6.3.2.8): ODOSP_RS06675 (WP_013611604.1, 457 aa), ODOSP_RS16320 (WP_013613393.1, 452 aa)
- MurD, UDP-N-acetylmuramoylalanine-D-glutamate ligase (COG0771; EC 6.3.2.9): ODOSP_RS06690 (WP_013611607.1, 449 aa)
- MurE, UDP-N-acetylmuramyl tripeptide synthase (COG0769; EC 6.3.2.13): ODOSP_RS06700 (WP_013611609.1, 487 aa)
- MurF, UDP-N-acetylmuramyl pentapeptide synthase (COG0770; EC 6.3.2.10): ODOSP_RS10940 (WP_013612369.1, 428 aa), ODOSP_RS16625 (WP_041557019.1, 816 aa)
- Rfe, UDP-N-acetylmuramyl pentapeptide phosphotransferase/UDP-N-acetylglucosamine-1-phosphate transferase (COG0472; EC 2.7.8.13): ODOSP_RS04655 (WP_013611232.1, 361 aa), ODOSP_RS06695 (WP_013611608.1, 416 aa)
- MurG, UDP-N-acetylglucosamine:LPS N-acetylglucosamine transferase (COG0707; EC 2.4.1.227): ODOSP_RS06680 (WP_013611605.1, 365 aa)
- MurI, Glutamate racemase (COG0796; EC 5.1.1.3): ODOSP_RS10795 (WP_013612342.1, 278 aa)
- DdlA, D-alanine-D-alanine ligase (COG1181; EC 6.3.2.4): ODOSP_RS16535 (WP_013613435.1, 326 aa)
- Alr, Alanine racemase (COG0787; EC 5.1.1.1): ODOSP_RS16625 (WP_041557019.1, 816 aa)
